Organism: Cucumis sativus L.
Source: MapMan bin assignment (PLAZA 5.0)

Genes assigned to this bin (1):
- CsaV3_3G027540

MapMan bin: Cellular respiration > oxidative phosphorylation > ATP synthase complex > assembly > chaperone (ATP12)
Identifier: 2.4.6.3.3
Parent bin: Cellular respiration > oxidative phosphorylation > ATP synthase complex > assembly
